A KEGG organism pathway
Organism: Aerococcus tenax (Prokaryotes > Bacteria > Bacilli > Aerococcus)
Projected from a reference pathway through KEGG orthologs, so not all of it need apply to this organism.

Reaction sequence 1:
1. Ascorbate => L-Ascorbate 6-phosphate. Protein N(pi)-phospho-L-histidine + Ascorbate <=> Protein histidine + L-Ascorbate 6-phosphate (R07671, EC 2.7.1.194). Catalysed by ascorbate PTS system EIIA or EIIAB component: DBT50_004905; ascorbate PTS system EIIB component: DBT50_0001805, DBT50_004900; ascorbate PTS system EIIC component: DBT50_0001810, DBT50_004895.
2. L-Ascorbate 6-phosphate => 3-Dehydro-L-gulonate 6-phosphate. L-Ascorbate 6-phosphate + H2O <=> 3-Dehydro-L-gulonate 6-phosphate (R07677, EC 3.1.1.-). Catalysed by L-ascorbate 6-phosphate lactonase: ulaG (DBT50_0001820).
3. 3-Dehydro-L-gulonate 6-phosphate => L-Xylulose 5-phosphate. 3-Dehydro-L-gulonate 6-phosphate + H+ <=> L-Xylulose 5-phosphate + CO2 (R07125, EC 4.1.1.85). Catalysed by 3-dehydro-L-gulonate-6-phosphate decarboxylase: DBT50_0001800.
4. L-Xylulose 5-phosphate => L-Ribulose 5-phosphate. L-Ribulose 5-phosphate <=> L-Xylulose 5-phosphate (R03244, EC 5.1.3.22). Catalysed by L-ribulose-5-phosphate 3-epimerase: DBT50_0001790.
5. L-Ribulose 5-phosphate <=> D-Xylulose 5-phosphate (R05850, EC 5.1.3.4). Catalysed by L-ribulose-5-phosphate 4-epimerase: araD (DBT50_0001785).

Further reactions:
* beta-D-Glucuronoside => D-Glucuronate. H2O + beta-D-Glucuronoside <=> D-Glucuronate + Alcohol (R01478, EC 3.2.1.31). Catalysed by beta-glucuronidase: uidA (DBT50_007320).
* D-Glucuronolactone <=> D-Glucarate. D-Glucuronolactone + NAD+ + 2 H2O <=> D-Glucarate + NADH + H+ (R02957, EC 1.2.1.3). Catalysed by aldehyde dehydrogenase (NAD+): DBT50_003770, DBT50_007145.
* 2,5-Dioxopentanoate <=> 2-Oxoglutarate. 2,5-Dioxopentanoate + NADP+ + H2O <=> 2-Oxoglutarate + NADPH + H+ (R00264, EC 1.2.1.3). Catalysed by aldehyde dehydrogenase (NAD+): DBT50_003770, DBT50_007145.

The pathway described above: Ascorbate and aldarate metabolism - Aerococcus tenax
KEGG pathway atj00053
Class: Metabolism > Carbohydrate metabolism

Modules complete in this genome:
* Ascorbate degradation, ascorbate => D-xylulose-5P (M00550)
